Pathway: Toluene degradation - Serratia ureilytica
KEGG pathway suri00623
Organism: Serratia ureilytica (Prokaryotes > Bacteria > Enterobacteria > Serratia)
Projected from a reference pathway through KEGG orthologs, so not all of it need apply to this organism.
Class: Metabolism > Xenobiotics biodegradation and metabolism

[Reactions]
* 3-Chloro-2-methyldienelactone => 3-Chloro-2-methylmaleylacetate. 3-Chloro-2-methyldienelactone + H2O <=> 3-Chloro-2-methylmaleylacetate (R09220, EC 3.1.1.45). Catalysed by carboxymethylenebutenolidase: J0X03_22835.
* 2-Chloro-5-methyl-cis-dienelactone => 2-Chloro-5-methylmaleylacetate. 2-Chloro-5-methyl-cis-dienelactone + H2O <=> 2-Chloro-5-methylmaleylacetate (R09222, EC 3.1.1.45). Catalysed by carboxymethylenebutenolidase: J0X03_22835.
